UDP-N-acetyl-alpha-D-glucosamine biosynthesis in Agrococcus casei LMG 22410

Class: Nucleotide-sugar biosynthesis. Proteins placed by automatic annotation (unreviewed entries).

Sub-pathway: UDP-N-acetyl-alpha-D-glucosamine from N-acetyl-alpha-D-glucosamine 1-phosphate
Step 1 of 1: UDP-N-acetylglucosamine diphosphorylase (EC 2.7.7.23); glucosamine-1-phosphate N-acetyltransferase (EC 2.3.1.157). Genes: glmU (CZ674_02540, A0A1R4F4S8)
  N-acetyl-alpha-D-glucosamine 1-phosphate + UTP + H(+) = UDP-N-acetyl-alpha-D-glucosamine + diphosphate [RHEA:13509]
  alpha-D-glucosamine 1-phosphate + acetyl-CoA = N-acetyl-alpha-D-glucosamine 1-phosphate + CoA + H(+) [RHEA:13725]
